Histidine metabolism - Paenibacillus chitinolyticus
KEGG pathway pchi00340
Organism: Paenibacillus chitinolyticus (Prokaryotes > Bacteria > Bacilli > Paenibacillus)
Derived from the reference map by orthology, which does not show that the pathway is active here.
Class: Metabolism > Amino acid metabolism

Histidine biosynthesis, PRPP => histidine (module M00026, complete in this genome):
1. 5-Phospho-alpha-D-ribose 1-diphosphate <=> 1-(5-Phospho-D-ribosyl)-ATP. 1-(5-Phospho-D-ribosyl)-ATP + Diphosphate <=> ATP + 5-Phospho-alpha-D-ribose 1-diphosphate (R01071, EC 2.4.2.17). Catalysed by ATP phosphoribosyltransferase: PC41400_03440; ATP phosphoribosyltransferase regulatory subunit: PC41400_03435.
2. 1-(5-Phospho-D-ribosyl)-ATP => Phosphoribosyl-AMP. 1-(5-Phospho-D-ribosyl)-ATP + H2O <=> Phosphoribosyl-AMP + Diphosphate (R04035, EC 3.6.1.31). Catalysed by phosphoribosyl-AMP cyclohydrolase / phosphoribosyl-ATP pyrophosphohydrolase: PC41400_03470.
3. Phosphoribosyl-AMP => 5-(5-Phospho-D-ribosylaminoformimino)-1-(5-phosphoribosyl)-imidazole-4-carboxamide. Phosphoribosyl-AMP + H2O <=> 5-(5-Phospho-D-ribosylaminoformimino)-1-(5-phosphoribosyl)-imidazole-4-carboxamide (R04037, EC 3.5.4.19). Catalysed by phosphoribosyl-AMP cyclohydrolase / phosphoribosyl-ATP pyrophosphohydrolase: PC41400_03470.
4. 5-(5-Phospho-D-ribosylaminoformimino)-1-(5-phosphoribosyl)-imidazole-4-carboxamide <=> N-(5'-Phospho-D-1'-ribulosylformimino)-5-amino-1-(5''-phospho-D-ribosyl)-4-imidazolecarboxamide (R04640, EC 5.3.1.16). Catalysed by phosphoribosylformimino-5-aminoimidazole carboxamide ribotide isomerase: hisA (PC41400_03460).
5. N-(5'-Phospho-D-1'-ribulosylformimino)-5-amino-1-(5''-phospho-D-ribosyl)-4-imidazolecarboxamide => D-erythro-1-(Imidazol-4-yl)glycerol 3-phosphate. N-(5'-Phospho-D-1'-ribulosylformimino)-5-amino-1-(5''-phospho-D-ribosyl)-4-imidazolecarboxamide + L-Glutamine <=> D-erythro-1-(Imidazol-4-yl)glycerol 3-phosphate + 1-(5'-Phosphoribosyl)-5-amino-4-imidazolecarboxamide + L-Glutamate (R04558, EC 4.3.2.10). Catalysed by imidazole glycerol-phosphate synthase subunit HisF: PC41400_03465; imidazole glycerol-phosphate synthase subunit HisH: PC41400_03455.
6. D-erythro-1-(Imidazol-4-yl)glycerol 3-phosphate => 3-(Imidazol-4-yl)-2-oxopropyl phosphate. D-erythro-1-(Imidazol-4-yl)glycerol 3-phosphate <=> 3-(Imidazol-4-yl)-2-oxopropyl phosphate + H2O (R03457, EC 4.2.1.19). Catalysed by imidazoleglycerol-phosphate dehydratase: PC41400_03450.
7. 3-(Imidazol-4-yl)-2-oxopropyl phosphate <=> L-Histidinol phosphate. L-Histidinol phosphate + 2-Oxoglutarate <=> 3-(Imidazol-4-yl)-2-oxopropyl phosphate + L-Glutamate (R03243, EC 2.6.1.9). Catalysed by histidinol-phosphate aminotransferase: hisC (PC41400_08650), PC41400_11845.
8. L-Histidinol phosphate => L-Histidinol. L-Histidinol phosphate + H2O <=> L-Histidinol + Orthophosphate (R03013, EC 3.1.3.15). Catalysed by histidinol-phosphatase (PHP family): PC41400_25365, PC41400_26365.
9. L-Histidinol => L-Histidinal. L-Histidinol + NAD+ <=> L-Histidinal + NADH + H+ (R03012, EC 1.1.1.23). Catalysed by histidinol dehydrogenase: hisD (PC41400_03445).
10. L-Histidinal => L-Histidine. L-Histidinal + H2O + NAD+ <=> L-Histidine + NADH + H+ (R01163, EC 1.1.1.23). Catalysed by histidinol dehydrogenase: hisD.

Further reactions:
* Imidazole-4-acetaldehyde => Imidazole-4-acetate. Imidazole-4-acetaldehyde + NAD+ + H2O <=> Imidazole-4-acetate + NADH + H+ (R04065, EC 1.2.1.3). Catalysed by aldehyde dehydrogenase (NAD+): PC41400_12520, PC41400_24350.

Modules complete in this genome:
* Histidine biosynthesis, PRPP => histidine (M00026)
